EMBL GEMs Geodermatophilus saharensis DSM 45423: Reactions with no subsystem
Organism: Geodermatophilus saharensis DSM 45423
18 reactions and 12 genes.

reaction | equation | compartment | EC | gene rule | PMID
ALCD3: Alcohol dehydrogenase (propanol) | NAD+ + 1-Propanol <-> H+ + NADH + Propanal | cytosol | 1.1.1.202 | WP_089402829.1 or WP_089403330.1 | -
CYSTS_2: Cystathionine b synthase | L-Homocysteine + L-Serine -> H2O + L Cystathionine | cytosol | - | - | -
CYSTGL_1: Cystathionine g lyase | H2O + L Cystathionine -> 2-Oxobutanoate + L-Cysteine + Ammonium | cytosol | - | WP_089402669.1 | -
CYSLY3: Cysteine lyase (nadph) | L-Cysteine + H+ + NADPH -> L-Alanine + Hydrogen sulfide + NADP+ | cytosol | - | WP_089405921.1 | -
Growth: Biomass reaction | 0.000215957 10-Formyltetrahydrofolate + 0.497466 L-Alanine + 0.000215957 S-Adenosyl-L-methionine + 0.286451 L-Arginine + 0.233442 L-Asparagine + 0.233442 L-Aspartate + 52.4155 ATP + 0.00504062 Calcium + 0.00504062 Chloride + 0.000557809 CoA + 9.68419e-05 Co2+ + 0.129292 CTP + 0.000686609 Cu2+ + 0.0886878 L-Cysteine + 0.0253397 DATP + 0.0261638 DCTP + 0.0261638 DGTP + 0.0253397 DTTP + 0.000215957 FAD + 0.00650293 Fe2+ + 0.00756142 Fe3+ + 0.254849 L-Glutamine + 0.254849 L-Glutamate + 0.59329 Glycine + 0.208303 GTP + 47.0666 H2O + 0.0917461 L-Histidine + 0.281354 L-Isoleucine + 0.189029 Potassium + 0.436303 L-Leucine + 0.332324 L-Lysine + 0.148832 L-Methionine + 0.00840103 Magnesium + 0.000215957 5,10-Methylenetetrahydrofolate + 0.000669178 Mn2+ + 9.68419e-05 Menaquinol 8 + 0.00177318 NAD+ + 0.000432883 NADP+ + 0.179414 L-Phenylalanine + 0.214074 L-Proline + 0.000215957 Pyridoxal 5'-phosphate + 0.000215957 Riboflavin + 0.208977 L-Serine + 0.004201 Sulfate + 0.000215957 5,6,7,8-Tetrahydrofolate + 0.000215957 Thiamine diphosphate + 0.245675 L-Threonine + 0.0550478 L-Tryptophan + 0.133541 L-Tyrosine + 0.0968419 Undecaprenyl-diphospho-N-acetylmuramoyl-(N-acetylglucosamine)-L-ala-D-glu-meso-2,6-diaminopimeloyl-D-ala-D-ala + 0.139553 UTP + 0.409798 L-Valine + 0.000330231 Zinc -> 52.2462 ADP + 52.2462 H+ + 52.242 Phosphate + 0.749462 Diphosphate | cytosol | - | - | -
SCYSSL_1: SCYSSL | 2 Reduced glutathione + S-Sulfo-L-cysteine <-> L-Cysteine + Oxidized glutathione + H+ + Sulfite | cytosol | - | - | -
ECOAH5_2: 3 hydroxyacyl CoA dehydratase  3 hydroxydodecanoyl CoA | (S)-3-Hydroxydodecanoyl-CoA <-> H2O + Trans Dodec 2 enoyl CoA | cytosol | - | WP_089403272.1 or WP_089403726.1 | -
HACD1_2: 3 hydroxyacyl CoA dehydrogenase  acetoacetyl CoA | Acetoacetyl-CoA + H+ + NADH <-> NAD+ + S 3 Hydroxybutyryl CoA | cytosol | - | WP_089402420.1 | -
ECOAH1_2: 3 hydroxyacyl CoA dehydratase  3 hydroxybutanoyl CoA | S 3 Hydroxybutyryl CoA <-> Crotonoyl-CoA + H2O | cytosol | - | WP_089403272.1 or WP_089403726.1 | -
KARA1i: Acetohydroxy acid isomeroreductase | (S)-2-Acetolactate + H+ + NADPH -> (R)-2,3-Dihydroxy-3-methylbutanoate + NADP+ | cytosol | 1.1.1.86 | WP_089402464.1 | -
KAT2: 3-ketoacyl-CoA thiolase | 3-Oxohexanoyl-CoA + CoA -> Acetyl-CoA + Butanoyl-CoA | cytosol | 2.3.1.9 | WP_089404111.1 or WP_089404453.1 | -
KAT3: 3-ketoacyl-CoA thiolase | 3-Oxooctanoyl-CoA + CoA -> Acetyl-CoA + Hexanoyl-CoA (n-C6:0CoA) | cytosol | 2.3.1.9 | WP_089404111.1 or WP_089404453.1 | -
KAT4: 3-ketoacyl-CoA thiolase | 3-Oxodecanoyl-CoA + CoA -> Acetyl-CoA + Octanoyl-CoA (n-C8:0CoA) | cytosol | 2.3.1.9 | WP_089404111.1 or WP_089404453.1 | -
KAT5: 3-ketoacyl-CoA thiolase | 3-Oxododecanoyl-CoA + CoA -> Acetyl-CoA + Decanoyl-CoA (n-C10:0CoA) | cytosol | 2.3.1.9 | WP_089404111.1 or WP_089404453.1 | -
KAT6: 3-ketoacyl-CoA thiolase | 3-Oxotetradecanoyl-CoA + CoA -> Acetyl-CoA + Dodecanoyl-CoA (n-C12:0CoA) | cytosol | 2.3.1.9 | WP_089404111.1 or WP_089404453.1 | -
KAT7: 3-ketoacyl-CoA thiolase | 3-Oxohexadecanoyl-CoA + CoA -> Acetyl-CoA + Tetradecanoyl-CoA (n-C14:0CoA) | cytosol | 2.3.1.9 | WP_089404111.1 or WP_089404453.1 | -
PGM_1: Phosphoglycerate mutase | 3-Phospho-D-glycerate <-> D-Glycerate 2-phosphate | cytosol | 5.4.2.12 | WP_089405251.1 | -
PPGKr | D-Glucose 6-phosphate + H2O -> D-Glucose + Phosphate | cytosol | 3.1.3.9 | WP_089404385.1 | -

Genes: WP_089402829.1, WP_089403330.1, WP_089405921.1, WP_089402669.1, WP_089403272.1, WP_089403726.1, WP_089402420.1, WP_089402464.1, WP_089404111.1, WP_089404453.1, WP_089405251.1, WP_089404385.1